CDP-diacylglycerol biosynthesis in Sediminivirga luteola

Class: Phospholipid metabolism. Proteins placed by automatic annotation (unreviewed entries).

Sub-pathway: CDP-diacylglycerol from sn-glycerol 3-phosphate
Step 3 of 3: phosphatidate cytidylyltransferase (EC 2.7.7.41). Genes: cdsA (GCM10011333_31460, A0A8J2XLZ8)
  a 1,2-diacyl-sn-glycero-3-phosphate + CTP + H(+) = a CDP-1,2-diacyl-sn-glycerol + diphosphate [RHEA:16229]
